L-methionine biosynthesis via de novo pathway in Butyricimonas faecihominis

Class: Amino-acid biosynthesis. Proteins placed by automatic annotation (unreviewed entries).

Sub-pathway: L-homoserine from L-aspartate
Step 1 of 3: aspartate kinase (EC 2.7.2.4). Genes: GGR14_002041 (A0A7W6HWF3), GGR14_003889 (A0A7W6HZW9)
  L-aspartate + ATP = 4-phospho-L-aspartate + ADP [RHEA:23776]
Step 2 of 3: aspartate-semialdehyde dehydrogenase (EC 1.2.1.11). Genes: asd (GGR14_003309, A0A7W6MZT3)
  L-aspartate 4-semialdehyde + phosphate + NADP(+) = 4-phospho-L-aspartate + NADPH + H(+) [RHEA:24284]

Sub-pathway: L-methionine from L-homocysteine (MetH route)
Step 1 of 1: methionine synthase (EC 2.1.1.13). Genes: GGR14_001659 (A0A7W6HW56)
  (6S)-5-methyl-5,6,7,8-tetrahydrofolate + L-homocysteine = (6S)-5,6,7,8-tetrahydrofolate + L-methionine [RHEA:11172]
